Organism: Pseudooceanicola spongiae. Proteins placed by automatic annotation (unreviewed entries).

Sub-pathway: (S)-malate from isocitrate
Step 2 of 2: malate synthase (EC 2.3.3.9). Genes: glcB (F3W81_15360, A0A7L9WNW1)
  glyoxylate + acetyl-CoA + H2O = (S)-malate + CoA + H(+) [RHEA:18181]

Pathway: glyoxylate cycle (carbohydrate metabolism) in Pseudooceanicola spongiae.
